Polypeptide chain elongation in Microbacterium sediminis

Class: Protein biosynthesis. Proteins placed by automatic annotation (unreviewed entries).

Other members. Genes: efp (A7J15_01220, A0A1B9NGI0)
